16bestgem Pylaiella littoralis: methylhalides biosynthesis (plants)
Organism: Pylaiella littoralis
3 reactions and 1 gene.

1. AtHOL1 (RXN-11241)
   S-adenosyl-L-methionine + iodide -> S-adenosyl-L-homocysteine + methyl iodide  (cytosol)
   Genes: P_littoralis_Contig595_12_2

2. RXN-11267
   S-adenosyl-L-methionine + chloride -> S-adenosyl-L-homocysteine + methyl chloride  (cytosol)
   Genes: P_littoralis_Contig595_12_2

3. RXN-11268
   S-adenosyl-L-methionine + bromide -> S-adenosyl-L-homocysteine + methyl bromide  (cytosol)
   Genes: P_littoralis_Contig595_12_2